A KEGG organism pathway
Organism: Nocardiopsis alba (Prokaryotes > Bacteria > Actinomycetota > Nocardiopsis)
Genes are placed on KEGG's reference pathway by orthology. The organism may not use every step.
Only part of this genome's gene assignments is listed here.

Reactions
  O-1-Alk-1-enyl-2-acyl-sn-glycero-3-phosphoethanolamine => 1-Alkenyl-2-acylglycerol. O-1-Alk-1-enyl-2-acyl-sn-glycero-3-phosphoethanolamine + H2O <=> 1-Alkenyl-2-acylglycerol + Ethanolamine phosphate (R07381, EC 3.1.4.3). Catalysed by phospholipase C: sph (B005_3638).
  Acylglycerone phosphate => O-Alkylglycerone phosphate. Acylglycerone phosphate + Long-chain alcohol <=> O-Alkylglycerone phosphate + Long-chain acid anion (R04311, EC 2.5.1.26). Catalysed by alkyldihydroxyacetonephosphate synthase: B005_3176.

This pathway is Ether lipid metabolism - Nocardiopsis alba.
KEGG pathway nal00565
Class: Metabolism > Lipid metabolism
